Organism: Penicillium digitatum PHI26. Proteins placed by automatic annotation (unreviewed entries).

Sub-pathway: D-glucuronate from myo-inositol
Step 1 of 1: inositol oxygenase (EC 1.13.99.1). Genes: PDIG_30050 (K9GP81)
  myo-inositol + O2 = D-glucuronate + H2O + H(+) [RHEA:23696]

Pathway: myo-inositol degradation into D-glucuronate (polyol metabolism) in Penicillium digitatum PHI26.
